Pathway: Fructose and mannose metabolism - Candidatus Wolbachia massiliensis
KEGG pathway wms00051
Organism: Candidatus Wolbachia massiliensis (Prokaryotes > Bacteria > Alphaproteobacteria > Wolbachia)
Derived from the reference map by orthology, which does not show that the pathway is active here.
Only part of this genome's gene assignments is listed here.
Class: Metabolism > Carbohydrate metabolism

## Reactions
- D-Fructose 1,6-bisphosphate => D-Fructose 6-phosphate. D-Fructose 1,6-bisphosphate + H2O <=> D-Fructose 6-phosphate + Orthophosphate (R00762, EC 3.1.3.11). Catalysed by fructose-1,6-bisphosphatase II: glpX (ID128_04735).
